Inositol phosphate metabolism in Lactobacillus pobuzihii E100301 KCTC 13174
Subsystem of AGORA2 Lactobacillus pobuzihii E100301 KCTC 13174, a genome-scale metabolic model of Lactobacillus pobuzihii E100301 KCTC 13174, version 2.01. It holds 3 reactions and 1 gene.
Reactions are grouped by the subsystem they have in other AGORA2 strains.

- H2O + 1D-myo-inositol 1-phosphate(2-) => myo-inositol + phosphate in the cytoplasm. Myo-Inositol 1-Phosphatase (EC 3.1.3.25), encoded by LACPOB_RS0107805.
- H2O + 1D-myo-inositol 3-phosphate(2-) => myo-inositol + phosphate in the cytoplasm. Myo-Inositol 3-Phosphatase (EC 3.1.3.25), encoded by LACPOB_RS0107805.
- H2O + 1D-myo-inositol 4-phosphate(2-) => myo-inositol + phosphate in the cytoplasm. Myo-Inositol 4-Phosphatase (EC 3.1.3.25), encoded by LACPOB_RS0107805.